Tricarboxylic acid cycle in Emberiza fucata

Class: Carbohydrate metabolism. Proteins placed by automatic annotation (unreviewed entries).

Sub-pathway: isocitrate from oxaloacetate
Step 2 of 2: aconitate hydratase (EC 4.2.1.3). Genes: Aco2 (EMBFUC_R08524, A0A7K4UZK1)
  citrate = D-threo-isocitrate [RHEA:10336]

Sub-pathway: succinate from succinyl-CoA (ligase route)
Step 1 of 1: succinate--CoA ligase (ADP-forming) (EC 6.2.1.5). Genes: Sucla2 (EMBFUC_R06119, A0A7K4V4E8)
  succinate + ATP + CoA = succinyl-CoA + ADP + phosphate [RHEA:17661]
Step 1 of 1: succinate--CoA ligase (GDP-forming) (EC 6.2.1.4). Genes: Suclg2 (EMBFUC_R03343, A0A7K4V1S7)
  GTP + succinate + CoA = succinyl-CoA + GDP + phosphate [RHEA:22120]

Sub-pathway: fumarate from succinate (eukaryal route)
Step 1 of 1: succinate dehydrogenase (EC 1.3.5.1). Genes: Sdhb (EMBFUC_R08213, A0A7K4VRN9)
  a quinone + succinate = fumarate + a quinol [RHEA:40523]

Sub-pathway: (S)-malate from fumarate
Step 1 of 1: fumarate hydratase (EC 4.2.1.2). Genes: Fh (EMBFUC_R03662, A0A7K4VCA7)
  (S)-malate = fumarate + H2O [RHEA:12460]
